Pentose and glucuronate interconversions - Falco rusticolus (gyrfalcon)
KEGG pathway frs00040
Organism: Falco rusticolus (gyrfalcon) (Eukaryotes > Animals > Birds > Falconiformes)
The steps and any description are KEGG's general ones. This genome's genes are matched to them by orthology.
Only part of this genome's gene assignments is listed here.
Class: Metabolism > Carbohydrate metabolism

## Glucuronate pathway (uronate pathway) (module M00014, partly present)
(1) UDP-glucose <=> UDP-glucuronate. UDP-glucose + H2O + 2 NAD+ <=> UDP-glucuronate + 2 NADH + 2 H+ (R00286, EC 1.1.1.22). Catalysed by UDPglucose 6-dehydrogenase: UGDH (119149785).
(2) UDP-glucuronate <=> beta-D-Glucuronoside. Reaction R01383.
(3) beta-D-Glucuronoside => D-Glucuronate. H2O + beta-D-Glucuronoside <=> D-Glucuronate + Alcohol (R01478, EC 3.2.1.31). Catalysed by beta-glucuronidase: GUSB (119142159); klotho: KL (119142625).
(4) D-Glucuronate <=> L-Gulonate. L-Gulonate + NADP+ <=> D-Glucuronate + NADPH + H+ (R01481, EC 1.1.1.2). Catalysed by alcohol dehydrogenase (NADP+): AKR1A1 (119155381).
(5) L-Gulonate <=> 3-Dehydro-L-gulonate. L-Gulonate + NAD+ <=> 3-Dehydro-L-gulonate + NADH + H+ (R02640, EC 1.1.1.45). Catalysed by L-gulonate 3-dehydrogenase: CRYL1 (119142672).
(6) 3-Dehydro-L-gulonate <=> L-Xylulose. Reaction R01905.
(7) L-Xylulose <=> Xylitol. Reaction R01904.
(8) Xylitol <=> D-Xylulose. Reaction R01896.
(9) D-Xylulose <=> D-Xylulose 5-phosphate. ATP + D-Xylulose <=> ADP + D-Xylulose 5-phosphate (R01639, EC 2.7.1.17). Catalysed by xylulokinase: XYLB (119146302).

## Further reactions
  D-Ribulose <=> D-Ribulose 5-phosphate. ATP + D-Ribulose <=> ADP + D-Ribulose 5-phosphate (R01526, EC 2.7.1.47). Catalysed by D-ribulokinase: FGGY (119155863).

## Modules complete in this genome
  Ascorbate biosynthesis, animals, glucose-1P => ascorbate (M00129)
